FAD biosynthesis in Paraplanobispora takensis

Class: Cofactor biosynthesis. Proteins placed by automatic annotation (unreviewed entries).

Sub-pathway: FAD from FMN
Step 1 of 1: FAD synthase (EC 2.7.7.2); riboflavin kinase (EC 2.7.1.26). Genes: Pta02_07150 (A0A8J3STJ7)
  FMN + ATP + H(+) = FAD + diphosphate [RHEA:17237]
  riboflavin + ATP = FMN + ADP + H(+) [RHEA:14357]
